EMBL GEMs Acidipropionibacterium thoenii DSM 20276: Nucleotide Salvage Pathway
Organism: Acidipropionibacterium thoenii DSM 20276
82 reactions and 45 genes.
The model file names no subsystems; reactions are grouped by the subsystem or pathway that their identifiers have in BiGG, VMH, KEGG or MetaCyc, so a group may be only a fragment of its pathway.

reaction | equation | compartment | EC | gene rule | PMID
ADK1: Adenylate kinase | AMP + ATP <-> 2 ADP | cytosol | 2.7.4.3 | WP_027587875.1 | -
ADK3: Adentylate kinase (GTP) | AMP + GTP <-> ADP + GDP | cytosol | 2.7.4.4 | WP_027587875.1 | -
ADPRDP: ADPribose diphosphatase | ADPribose + H2O -> AMP + 2 H+ + Alpha-D-Ribose 5-phosphate | cytosol | 3.6.1.13 | WP_027587284.1 or WP_027588338.1 | -
AP4AS: Ap4A synthetase | 2 ATP + H+ -> P1,P4-Bis(5'-adenosyl) tetraphosphate + Diphosphate | cytosol | 2.7.7 | WP_027588259.1 | -
AP4AH: Ap4A hydrolase | P1,P4-Bis(5'-adenosyl) tetraphosphate + H2O -> 2 ADP + 2 H+ | cytosol | 3.6.1.41 | WP_027586708.1 | -
ATPHs: ATP amine hydrolysis (spontaneous) | ATP + H+ + H2O -> ITP + Ammonium | cytosol | 3.5.4.18 | none (spontaneous) | -
ADK4: Adentylate kinase (ITP) | AMP + ITP <-> ADP + IDP | cytosol | - | WP_027587875.1 | -
NTP10: Nucleoside-triphosphatase (ITP) | H2O + ITP -> H+ + IDP + Phosphate | cytosol | 3.6.1.5 | WP_027587095.1 | -
NTPP9: Nucleoside triphosphate pyrophosphorylase (itp) | H2O + ITP -> H+ + IMP + Diphosphate | cytosol | 3.6.1.8 | WP_084648374.1 or WP_084648497.1 | -
CSND: Cytosine deaminase | Cytosine + H+ + H2O -> Ammonium + Uracil | cytosol | 3.5.4.1 | WP_027587038.1 | -
UPPRT: Uracil phosphoribosyltransferase | 5-Phospho-alpha-D-ribose 1-diphosphate + Uracil -> Diphosphate + UMP | cytosol | 2.4.2.9 | WP_027586655.1 or WP_027587036.1 | -
NTD2: 5'-nucleotidase (UMP) | H2O + UMP -> Phosphate + Uridine | cytosol | 3.1.3.5 | WP_051232908.1 | -
URIK1: Uridine kinase  ATPUridine | ATP + Uridine -> ADP + H+ + UMP | cytosol | 2.7.1.48 | WP_027586769.1 | -
UMPK: UMP kinase | ATP + UMP <-> ADP + UDP | cytosol | 2.7.4.4 | WP_027587199.1 or WP_084648301.1 | -
URIK2: Uridine kinase (GTP:Uridine) | GTP + Uridine -> GDP + H+ + UMP | cytosol | 2.7.1.48 | WP_027586769.1 | -
CYTK1: Cytidylate kinase (CMP) | ATP + CMP <-> ADP + CDP | cytosol | 2.7.4.25 | WP_084648301.1 | -
NDPK3: Nucleoside-diphosphate kinase (ATP:CDP) | ATP + CDP <-> ADP + CTP | cytosol | 2.7.4.6 | WP_027588040.1 | -
NTP5: Nucleoside-triphosphatase (CTP) | CTP + H2O -> CDP + H+ + Phosphate | cytosol | 3.6.1.5 | WP_027587095.1 | -
RNDR3: Ribonucleoside-diphosphate reductase (CDP) | CDP + Reduced thioredoxin -> DCDP + H2O + Oxidized thioredoxin | cytosol | 1.17.4.1 | WP_027586330.1 or WP_027586626.1 or WP_027586676.1 | -
CYTK2: Cytidylate kinase (dCMP) | ATP + DCMP <-> ADP + DCDP | cytosol | 2.7.4.25 | WP_084648301.1 | -
NDPK7: Nucleoside-diphosphate kinase (ATP:dCDP) | ATP + DCDP <-> ADP + DCTP | cytosol | 2.7.4.6 | WP_027588040.1 | -
DCTPD: DCTP deaminase | DCTP + H+ + H2O -> DUTP + Ammonium | cytosol | 3.5.4.13 | WP_027586677.1 | -
DUTPDP: DUTP diphosphatase | DUTP + H2O -> DUMP + H+ + Diphosphate | cytosol | 3.6.1.23 | WP_051232248.1 or WP_084648374.1 | -
NTD1: 5'-nucleotidase (dUMP) | DUMP + H2O -> Deoxyuridine + Phosphate | cytosol | 3.1.3.89 | WP_051232908.1 | -
DURIK1: Deoxyuridine kinase (ATP:Deoxyuridine) | ATP + Deoxyuridine -> ADP + DUMP + H+ | cytosol | 2.7.1.21 | - | -
TMDS: Thymidylate synthase | DUMP + 5,10-Methylenetetrahydrofolate -> 7,8-Dihydrofolate + DTMP | cytosol | 2.1.1.45 | WP_027587985.1 or WP_036923858.1 | -
DTMPK: DTMP kinase | ATP + DTMP <-> ADP + DTDP | cytosol | 2.7.4.9 | WP_036924373.1 | -
NDPK4: Nucleoside-diphosphate kinase (ATP:dTDP) | ATP + DTDP <-> ADP + DTTP | cytosol | 2.7.4.6 | WP_027588040.1 | -
NTPP7: Nucleoside triphosphate pyrophosphorylase (dttp) | DTTP + H2O -> DTMP + H+ + Diphosphate | cytosol | 3.6.1.19 | WP_084648374.1 | -
NTD5: 5'-nucleotidase (dTMP) | DTMP + H2O -> Phosphate + Thymidine | cytosol | 3.1.3.89 | WP_051232908.1 | -
TMDPP: Thymidine phosphorylase | Phosphate + Thymidine <-> 2-Deoxy-D-ribose 1-phosphate + Thymine | cytosol | 2.4.2.4 | WP_027587302.1 | -
PUNP2: Purine-nucleoside phosphorylase (Deoxyadenosine) | Deoxyadenosine + Phosphate <-> 2-Deoxy-D-ribose 1-phosphate + Adenine | cytosol | 2.4.2.1 | WP_027587951.1 | -
PUNP4: Purine-nucleoside phosphorylase (Deoxyguanosine) | Deoxyguanosine + Phosphate <-> 2-Deoxy-D-ribose 1-phosphate + Guanine | cytosol | 2.4.2.4 | WP_027587951.1 | -
PUNP6: Purine-nucleoside phosphorylase (Deoxyinosine) | Deoxyinosine + Phosphate <-> 2-Deoxy-D-ribose 1-phosphate + Hypoxanthine | cytosol | 2.4.2.4 | WP_027587951.1 | -
HXPRT: Hypoxanthine phosphoribosyltransferase (Hypoxanthine) | Hypoxanthine + 5-Phospho-alpha-D-ribose 1-diphosphate -> IMP + Diphosphate | cytosol | 2.4.2.8 | WP_027586828.1 or WP_051233049.1 | -
PUNP5: Purine-nucleoside phosphorylase (Inosine) | Inosine + Phosphate <-> Hypoxanthine + Alpha-D-Ribose 1-phosphate | cytosol | 2.4.2.15 | WP_027587951.1 | -
PUNP1: Purine-nucleoside phosphorylase (Adenosine) | Adenosine + Phosphate <-> Adenine + Alpha-D-Ribose 1-phosphate | cytosol | 2.4.2.1 | WP_027587951.1 | -
ADPT: Adenine phosphoribosyltransferase | Adenine + 5-Phospho-alpha-D-ribose 1-diphosphate -> AMP + Diphosphate | cytosol | 2.4.2.8 | WP_027586883.1 | -
PUNP3: Purine-nucleoside phosphorylase (Guanosine) | Guanosine + Phosphate <-> Guanine + Alpha-D-Ribose 1-phosphate | cytosol | 2.4.2.15 | WP_027587951.1 | -
GUAPRT: Guanine phosphoribosyltransferase | Guanine + 5-Phospho-alpha-D-ribose 1-diphosphate -> GMP + Diphosphate | cytosol | 2.4.2.8 | WP_027586828.1 or WP_027586883.1 or WP_051233049.1 | -
GK1: Guanylate kinase (GMP:ATP) | ATP + GMP <-> ADP + GDP | cytosol | 2.7.4.8 | WP_027586912.1 or WP_051232853.1 | -
NTD9: 5'-nucleotidase (GMP) | GMP + H2O -> Guanosine + Phosphate | cytosol | 3.1.3.5 | WP_051232908.1 | -
PUNP7: Purine-nucleoside phosphorylase (Xanthosine) | Phosphate + Xanthosine <-> Alpha-D-Ribose 1-phosphate + Xanthine | cytosol | 2.4.2.1 | WP_027587951.1 | -
XPPT: Xanthine phosphoribosyltransferase | 5-Phospho-alpha-D-ribose 1-diphosphate + Xanthine -> Diphosphate + Xanthosine 5'-phosphate | cytosol | 2.4.2.8 | WP_051233049.1 | -
NTD10: 5'-nucleotidase (XMP) | H2O + Xanthosine 5'-phosphate -> Phosphate + Xanthosine | cytosol | 3.1.3.5 | WP_051232908.1 | -
NDPK6: Nucleoside-diphosphate kinase (ATP:dUDP) | ATP + DUDP <-> ADP + DUTP | cytosol | 2.7.4.6 | WP_027588040.1 | -
NTPP3: Nucleoside triphosphate pyrophosphorylase (dctp) | DCTP + H2O -> DCMP + H+ + Diphosphate | cytosol | 3.6.1.65 | WP_027587913.1 or WP_051232929.1 or WP_084648374.1 | -
NTD3: 5'-nucleotidase (dCMP) | DCMP + H2O -> Deoxycytidine + Phosphate | cytosol | 3.1.3.89 | WP_051232908.1 | -
NTPP4: Nucleoside triphosphate pyrophosphorylase (ctp) | CTP + H2O -> CMP + H+ + Diphosphate | cytosol | 3.6.1.8 | WP_027587913.1 or WP_051232929.1 or WP_084648374.1 | -
RNTR3c: Ribonucleoside-triphosphate reductase (CTP) (flavodoxin) | CTP + Flavodoxin (reduced) - obsolete -> DCTP + H2O + Flavodoxin (oxidized) - obsolete | cytosol | - | - | -
DGUNC: Diguanylate cyclase | 2 GTP -> 2 Diphosphate + Cyclic diguanosine monophosphate | cytosol | - | WP_027586341.1 or WP_027586466.1 or WP_027587373.1 or WP_027588187.1 or WP_071162127.1 | -
GTPH1: GTP diphosphohydrolase | GTP + 2 H2O -> GMP + 2 H+ + 2 Phosphate | cytosol | 3.6.1.5 | WP_027586885.1 | -
GTPHs: GTP amine hydrolysis (spontaneous) | GTP + H+ + H2O -> Ammonium + XTP | cytosol | - | none (spontaneous) | -
NTPP11: Nucleoside triphosphate pyrophosphorylase (xtp) | H2O + XTP -> H+ + Diphosphate + Xanthosine 5'-phosphate | cytosol | 3.6.1.66 | WP_084648497.1 | -
LDGUNPD: Linear diguanylate phosphodiesterase | H2O + 5-Phosphoguanylyl(3->5)guanosine -> 2 GMP + H+ | cytosol | - | - | -
NDPK1: Nucleoside-diphosphate kinase (ATP:GDP) | ATP + GDP <-> ADP + GTP | cytosol | 2.7.4.6 | WP_027588040.1 | -
NDPK2: Nucleoside-diphosphate kinase (ATP:UDP) | ATP + UDP <-> ADP + UTP | cytosol | 2.7.4.6 | WP_027588040.1 | -
NTPP8: Nucleoside triphosphate pyrophosphorylase (utp) | H2O + UTP -> H+ + Diphosphate + UMP | cytosol | 3.6.1.8 | WP_084648374.1 | -
NNATr: Nicotinate-nucleotide adenylyltransferase | ATP + H+ + Nicotinate D-ribonucleotide <-> Deamino-NAD+ + Diphosphate | cytosol | 2.7.7.18 | WP_036925422.1 | -
NTD4: 5'-nucleotidase (CMP) | CMP + H2O -> Cytidine + Phosphate | cytosol | 3.1.3.91 | WP_051232908.1 | -
CYTD: Cytidine deaminase | Cytidine + H+ + H2O -> Ammonium + Uridine | cytosol | 3.5.4.5 | WP_036925597.1 | -
CYTDK1: ATP:cytidine 5'-phosphotransferase | ATP + Cytidine -> ADP + CMP + H+ | cytosol | 2.7.1.48 | WP_027586769.1 | -
CYTDK2: Cytidine kinase (GTP) | Cytidine + GTP -> CMP + GDP + H+ | cytosol | 2.7.1.48 | WP_027586769.1 | -
NTD7: 5'-nucleotidase (AMP) | AMP + H2O -> Adenosine + Phosphate | cytosol | 3.1.3.5 | WP_051232908.1 | -
ADA: Adenosine deaminase | Adenosine + H+ + H2O -> Inosine + Ammonium | cytosol | 3.5.4.4 | WP_027586310.1 or WP_027587920.1 | -
ADNK1: Adenosine kinase | Adenosine + ATP -> ADP + AMP + H+ | cytosol | 2.7.1.74 | WP_027587875.1 | -
NTP3: Nucleoside-triphosphatase (GTP) | GTP + H2O -> GDP + H+ + Phosphate | cytosol | 3.6.5.6 | WP_027587095.1 | -
NTPP2: Nucleoside triphosphate pyrophosphorylase (gtp) | GTP + H2O -> GMP + H+ + Diphosphate | cytosol | 3.6.1.8 | WP_084648374.1 | -
NTPP6: Nucleoside triphosphate pyrophosphorylase (atp) | ATP + H2O -> AMP + H+ + Diphosphate | cytosol | 3.6.1.8 | WP_084648374.1 | -
RNDR1: Ribonucleoside-diphosphate reductase (ADP) | ADP + Reduced thioredoxin -> DADP + H2O + Oxidized thioredoxin | cytosol | 1.17.4.1 | WP_027586330.1 or WP_027586626.1 or WP_027586676.1 | -
DADK: Deoxyadenylate kinase | ATP + DAMP <-> ADP + DADP | cytosol | 2.7.4.3 | WP_027586321.1 or WP_027587875.1 | -
NDPK8: Nucleoside-diphosphate kinase (ATP:dADP) | ATP + DADP <-> ADP + DATP | cytosol | 2.7.4.6 | WP_027588040.1 | -
NTPP5: Nucleoside triphosphate pyrophosphorylase (datp) | DATP + H2O -> DAMP + H+ + Diphosphate | cytosol | 3.6.1.19 | WP_084648374.1 | -
NTD6: 5'-nucleotidase (dAMP) | DAMP + H2O -> Deoxyadenosine + Phosphate | cytosol | 3.1.3.89 | WP_051232908.1 | -
DADA: Deoxyadenosine deaminase | Deoxyadenosine + H+ + H2O -> Deoxyinosine + Ammonium | cytosol | 3.5.4.4 | WP_027587920.1 | -
RNDR2: Ribonucleoside-diphosphate reductase (GDP) | GDP + Reduced thioredoxin -> DGDP + H2O + Oxidized thioredoxin | cytosol | 1.17.4.1 | WP_027586330.1 or WP_027586626.1 or WP_027586676.1 | -
DGK1: Deoxyguanylate kinase (dGMP:ATP) | ATP + DGMP <-> ADP + DGDP | cytosol | 2.7.4.8 | WP_027586912.1 or WP_051232853.1 | -
NDPK5: Nucleoside-diphosphate kinase (ATP:dGDP) | ATP + DGDP <-> ADP + DGTP | cytosol | 2.7.4.6 | WP_027588040.1 | -
NTPP1: Nucleoside triphosphate pyrophosphorylase (dgtp) | DGTP + H2O -> DGMP + H+ + Diphosphate | cytosol | 3.6.1.19 | WP_084648374.1 | -
NTD8: 5'-nucleotidase (dGMP) | DGMP + H2O -> Deoxyguanosine + Phosphate | cytosol | 3.1.3.89 | WP_051232908.1 | -
NTPTP1: Nucleoside triphosphate tripolyhydrolase | DGTP + H2O -> Deoxyguanosine + Inorganic triphosphate | cytosol | 3.1.5.1 | WP_027587627.1 | -
RNDR4: Ribonucleoside-diphosphate reductase (UDP) | Reduced thioredoxin + UDP -> DUDP + H2O + Oxidized thioredoxin | cytosol | 1.17.4.1 | WP_027586330.1 or WP_027586626.1 or WP_027586676.1 | -

Genes: WP_027586310.1, WP_027587920.1, WP_027587875.1, WP_027587284.1, WP_027588338.1, WP_027586883.1, WP_027586708.1, WP_027588259.1, WP_027587038.1, WP_036925597.1, WP_027586769.1, WP_084648301.1, WP_027586321.1, WP_027586677.1, WP_027586912.1, WP_051232853.1, WP_027586341.1, WP_027586466.1, WP_027587373.1, WP_027588187.1, WP_071162127.1, WP_036924373.1, WP_051232248.1, WP_084648374.1, WP_027586885.1, WP_027586828.1, WP_051233049.1, WP_027588040.1, WP_036925422.1, WP_051232908.1, WP_027587095.1, WP_084648497.1, WP_027587913.1, WP_051232929.1, WP_027587627.1, WP_027587951.1, WP_027586330.1, WP_027586626.1, WP_027586676.1, WP_027587302.1, WP_027587985.1, WP_036923858.1, WP_027587199.1, WP_027586655.1, WP_027587036.1